Fatty acid biosynthesis in Parachlamydia acanthamoebae UV-7

Class: Lipid metabolism. Proteins placed by automatic annotation (unreviewed entries).

Member: beta-ketoacyl-[acyl-carrier-protein] synthase III (EC 2.3.1.180). Genes: fabH (PUV_09890, F8KW96)
  malonyl-[ACP] + acetyl-CoA + H(+) = 3-oxobutanoyl-[ACP] + CO2 + CoA [RHEA:12080]
Member: 3-oxoacyl-[acyl-carrier-protein] reductase (EC 1.1.1.100). Genes: fabG (PUV_09870, F8KYI6)
  a (3R)-hydroxyacyl-[ACP] + NADP(+) = a 3-oxoacyl-[ACP] + NADPH + H(+) [RHEA:17397]
Member: beta-ketoacyl-[acyl-carrier-protein] synthase I (EC 2.3.1.41); beta-ketoacyl-[acyl-carrier-protein] synthase II (EC 2.3.1.179). Genes: KAS12 (PUV_13490, F8KZF9)
  a fatty acyl-[ACP] + malonyl-[ACP] + H(+) = a 3-oxoacyl-[ACP] + holo-[ACP] + CO2 [RHEA:22836]
  (9Z)-hexadecenoyl-[ACP] + malonyl-[ACP] + H(+) = 3-oxo-(11Z)-octadecenoyl-[ACP] + holo-[ACP] + CO2 [RHEA:55040]
Other members. Genes: acpP (PUV_09860, F8KYI5), accB (PUV_19460, F8L0Y3)
